Pentose phosphate pathway in Heyndrickxia sporothermodurans

Class: Carbohydrate degradation. Proteins placed by automatic annotation (unreviewed entries).

Sub-pathway: D-glyceraldehyde 3-phosphate and beta-D-fructose 6-phosphate from D-ribose 5-phosphate and D-xylulose 5-phosphate (non-oxidative stage)
Step 2 of 3: transaldolase (EC 2.2.1.2). Genes: tal (B4102_2023, A0A150KNG3)
  D-sedoheptulose 7-phosphate + D-glyceraldehyde 3-phosphate = D-erythrose 4-phosphate + beta-D-fructose 6-phosphate [RHEA:17053]

Sub-pathway: D-ribulose 5-phosphate from D-glucose 6-phosphate (oxidative stage)
Step 1 of 3: glucose-6-phosphate dehydrogenase (NADP(+)) (EC 1.1.1.49); glucose-6-phosphate dehydrogenase [NAD(P)(+)] (EC 1.1.1.363). Genes: zwf (B4102_1414, A0A150KM71)
  D-glucose 6-phosphate + NADP(+) = 6-phospho-D-glucono-1,5-lactone + NADPH + H(+) [RHEA:15841]
